Organism: Aliidiomarina shirensis. Proteins placed by automatic annotation (unreviewed entries).

Sub-pathway: FMN from riboflavin (ATP route)
Step 1 of 1: riboflavin kinase (EC 2.7.1.26); FAD synthase (EC 2.7.7.2). Genes: CWE13_05395 (A0A432WUF6)
  riboflavin + ATP = FMN + ADP + H(+) [RHEA:14357]
  FMN + ATP + H(+) = FAD + diphosphate [RHEA:17237]

Pathway: FMN biosynthesis (cofactor biosynthesis) in Aliidiomarina shirensis.
